Riboflavin biosynthesis in Candidatus Sodalis pierantonii str. SOPE

Class: Cofactor biosynthesis. Proteins placed by automatic annotation (unreviewed entries).

Sub-pathway: 2-hydroxy-3-oxobutyl phosphate from D-ribulose 5-phosphate
Step 1 of 1: 3,4-dihydroxy-2-butanone-4-phosphate synthase (EC 4.1.99.12). Genes: ribB (SOPEG_1171, W0HI91)
  D-ribulose 5-phosphate = (2S)-2-hydroxy-3-oxobutyl phosphate + formate + H(+) [RHEA:18457]

Sub-pathway: 5-amino-6-(D-ribitylamino)uracil from GTP
Step 1 of 4: GTP cyclohydrolase II (EC 3.5.4.25). Genes: ribA (SOPEG_2538, W0HQ26)
  GTP + 4 H2O = 2,5-diamino-6-hydroxy-4-(5-phosphoribosylamino)-pyrimidine + formate + 2 phosphate + 3 H(+) [RHEA:23704]
Step 2 of 4: diaminohydroxyphosphoribosylaminopyrimidine deaminase (EC 3.5.4.26); 5-amino-6-(5-phosphoribosylamino)uracil reductase (EC 1.1.1.193). Genes: ribD (SOPEG_4028, W0HSE9)
  2,5-diamino-6-hydroxy-4-(5-phosphoribosylamino)-pyrimidine + H2O + H(+) = 5-amino-6-(5-phospho-D-ribosylamino)uracil + NH4(+) [RHEA:21868]
  5-amino-6-(5-phospho-D-ribitylamino)uracil + NADP(+) = 5-amino-6-(5-phospho-D-ribosylamino)uracil + NADPH + H(+) [RHEA:17845]

Sub-pathway: riboflavin from 2-hydroxy-3-oxobutyl phosphate and 5-amino-6-(D-ribitylamino)uracil
Step 1 of 2: 6,7-dimethyl-8-ribityllumazine synthase (EC 2.5.1.78). Genes: ribE (SOPEG_4027, W0HRC9)
  (2S)-2-hydroxy-3-oxobutyl phosphate + 5-amino-6-(D-ribitylamino)uracil = 6,7-dimethyl-8-(1-D-ribityl)lumazine + phosphate + 2 H2O + H(+) [RHEA:26152]
Step 2 of 2: riboflavin synthase (EC 2.5.1.9). Genes: ribC (SOPEG_2374, W0HPV2)
  2 6,7-dimethyl-8-(1-D-ribityl)lumazine + H(+) = 5-amino-6-(D-ribitylamino)uracil + riboflavin [RHEA:20772]
